Propanoate metabolism - Enterococcus cecorum
KEGG pathway ecec00640
Organism: Enterococcus cecorum (Prokaryotes > Bacteria > Bacilli > Enterococcus)
Genes are placed on KEGG's reference pathway by orthology. The organism may not use every step.
Class: Metabolism > Carbohydrate metabolism

Reactions:
  Propanoyl phosphate <=> Propanoyl-CoA. Propanoyl-CoA + Orthophosphate <=> Propanoyl phosphate + CoA (R00921, EC 2.3.1.8). Catalysed by phosphate acetyltransferase: pta (NCTC12421_00763).
  2-Oxobutanoate <=> Propanoyl-CoA. 2-Oxobutanoate + CoA <=> Propanoyl-CoA + Formate (R06987, EC 2.3.1.54). Catalysed by formate C-acetyltransferase: pflB (NCTC12421_01361).
  Enzyme N6-(dihydrolipoyl)lysine => Enzyme N6-(lipoyl)lysine. Enzyme N6-(dihydrolipoyl)lysine + NAD+ <=> Enzyme N6-(lipoyl)lysine + NADH + H+ (R07618, EC 1.8.1.4). Catalysed by dihydrolipoyl dehydrogenase: NCTC12421_00963, pdhD (NCTC12421_01146).
  Propanoate <=> Propanoyl phosphate. ATP + Propanoate <=> ADP + Propanoyl phosphate (R01353, EC 2.7.2.1). Catalysed by acetate kinase: ackA (NCTC12421_00471).
  Propenoyl-CoA => Propanoyl-CoA. Propanoyl-CoA + NADP+ <=> Propenoyl-CoA + NADPH + H+ (R00919, EC 1.3.1.-). Catalysed by acrylyl-CoA reductase (NADPH): yhdH (NCTC12421_00778).
  Acetyl-CoA => Malonyl-CoA. ATP + Acetyl-CoA + HCO3- <=> ADP + Orthophosphate + Malonyl-CoA (R00742, EC 6.4.1.2). Catalysed by acetyl-CoA carboxylase, biotin carboxylase subunit: accC (NCTC12421_01421); acetyl-CoA carboxylase carboxyl transferase subunit alpha: accA (NCTC12421_01419); acetyl-CoA carboxylase carboxyl transferase subunit beta: accD (NCTC12421_01420); acetyl-CoA carboxylase biotin carboxyl carrier protein: accB (NCTC12421_01423).
  2-Hydroxybutanoic acid <=> 2-Oxobutanoate. 2-Hydroxybutanoic acid + NAD+ <=> 2-Oxobutanoate + NADH + H+ (R01000, EC 1.1.1.27). Catalysed by L-lactate dehydrogenase: ldh (NCTC12421_00141), ldhB_1 (NCTC12421_00323), ldhB_2 (NCTC12421_01343).
